EMBL GEMs Ferrimonas marina DSM 16917: Alternate Carbon Metabolism
Organism: Ferrimonas marina DSM 16917
61 reactions and 58 genes.
The model file names no subsystems; reactions are grouped by the subsystem or pathway that their identifiers have in BiGG, VMH, KEGG or MetaCyc, so a group may be only a fragment of its pathway.

- 5-Dehydro-D-gluconate + H+ + NADPH ⇌ D-Gluconate + NADP+ in the cytosol. 5-dehydro-D-gluconate reductase (EC 1.1.1.69), encoded by WP_067654283.1 or WP_067663145.1.
- ATP + D-Gluconate → 6-Phospho-D-gluconate + ADP + H+ in the cytosol. Gluconokinase (EC 2.7.1.12), encoded by WP_067662438.1.
- D-Ribulose 5-phosphate ⇌ D-Arabinose 5-phosphate in the cytosol. Arabinose-5-phosphate isomerase (EC 5.3.1.13), no gene assigned.
- N-acetylmuramate 6-phosphate + H2O → N-Acetyl-D-glucosamine 6-phosphate + D-Lactate in the cytosol. N-acetylmuramate 6-phosphate hydrolase (EC 4.2.1.126), no gene assigned.
- N-Acetyl-D-glucosamine 6-phosphate + H2O → Acetate + D-Glucosamine 6-phosphate in the cytosol. N-acetylglucosamine-6-phosphate deacetylase (EC 3.5.1.25), encoded by WP_067663848.1.
- D-Glyceraldehyde + H+ + NADH ⇌ Glycerol + NAD+ in the cytosol. Alcohol dehydrogenase (glycerol) (EC 1.1.1.72), encoded by WP_067661993.1.
- ATP + Glycerol → ADP + Glycerol 3-phosphate + H+ in the cytosol. Glycerol kinase (EC 2.7.1.30), encoded by WP_067661301.1.
- Glycerol 3-phosphate + NADP+ ⇌ Dihydroxyacetone phosphate + H+ + NADPH in the cytosol. Glycerol-3-phosphate dehydrogenase (NADP) (EC 1.1.1.94), encoded by WP_082766663.1.
- Dihydroxyacetone phosphate + H2O → Dihydroxyacetone + Phosphate in the cytosol. Alkaline phosphatase (EC 3.1.3.2), encoded by WP_067658387.1 or WP_082766688.1.
- H2O + NADP+ + Propanal → 2 H+ + NADPH + Propionate (n-C3:0) in the cytosol. Aldehyde dehydrogenase (propanal, NADP), encoded by WP_067660568.1.
- ATP + CoA + Propionate (n-C3:0) → ADP + Phosphate + Propanoyl-CoA in the cytosol. Acetate-CoA ligase (ADP-forming) (EC 6.2.1.13), encoded by WP_067658675.1.
- H2O + Oxaloacetate + Propanoyl-CoA → 2-Methylcitrate + CoA + H+ in the cytosol. 2-methylcitrate synthase (EC 2.3.3.5), encoded by WP_067659523.1.
- 2-Methylcitrate → Cis-2-Methylaconitate + H2O in the cytosol. 2-methylcitrate dehydratase (EC 4.2.1.79), no gene assigned.
- Cis-2-Methylaconitate + H2O ⇌ Methylisocitrate in the cytosol. 2-methylisocitrate dehydratase (EC 4.2.1.99), encoded by WP_067659526.1 or WP_067661647.1.
- Methylisocitrate ⇌ Pyruvate + Succinate in the cytosol. Methylisocitrate lyase (EC 4.1.3.30), encoded by WP_067659520.1.
- Phosphate + Propanoyl-CoA → CoA + Propanoyl phosphate in the cytosol. Phosphate acetyltransferase (EC 2.3.1.8), encoded by WP_067664371.1.
- ADP + Propanoyl phosphate ⇌ ATP + Propionate (n-C3:0) in the cytosol. Propionate kinase (EC 2.7.2.15), no gene assigned.
- Allantoate + 2 H+ + 2 H2O → CO2 + 2 Ammonium + (-)-Ureidoglycolate in the cytosol. Allantoate amidohydrolase (EC 3.5.3.9), no gene assigned.
- D Arabinose ⇌ D-Ribulose in the cytosol. L-fucose isomerase (EC 5.3.1.3), encoded by WP_067666050.1.
- H2O + Cyclic diguanosine monophosphate → H+ + 5-Phosphoguanylyl(3->5)guanosine in the cytosol. 3,5-cyclic-nucleotide phosphodiesterase, encoded by WP_067657037.1 or WP_067662571.1 or WP_067665391.1 or WP_073326017.1 or WP_082766666.1 or WP_082766719.1.
- Butanoyl-CoA + FAD + H2O + NAD+ → Acetoacetyl-CoA + FADH2 + H+ + NADH in the cytosol. Fatty acid oxidation (Butanoyl-CoA ), encoded by WP_067662134.1 and WP_067665122.1.
- Formyl-CoA + Oxalate ⇌ Formate + Oxalyl-CoA in the cytosol. Formyl-CoA Transferase (EC 2.8.3.16), encoded by WP_067654656.1.
- H2O + Melibiose → D-Galactose + D-Glucose in the cytosol. A-galactosidase (melibiose) (EC 3.2.1.22), encoded by WP_082766578.1.
- ATP + D-Galactose ⇌ ADP + Alpha-D-Galactose 1-phosphate + H+ in the cytosol. Galactokinase (EC 2.7.1.6), no gene assigned.
- D-Glucose ⇌ D-Fructose in the cytosol. Xylose isomerase (EC 5.3.1.5), encoded by WP_067654617.1.
- ATP + D-Fructose → ADP + D-Fructose 6-phosphate + H+ in the cytosol. Hexokinase (D-fructose:ATP) (EC 2.7.1.4), encoded by WP_067656551.1.
- D-Mannose 6-phosphate ⇌ D-Fructose 6-phosphate in the cytosol. Mannose-6-phosphate isomerase (EC 5.3.1.8), encoded by WP_067658121.1.
- H+ + Hydroxypyruvate + NADH → (R)-Glycerate + NAD+ in the cytosol. Hydroxypyruvate reductase (NADH) (EC 1.1.1.81), encoded by WP_067654800.1 or WP_067661832.1 or WP_067665311.1.
- 2-Hydroxy-3-oxopropanoate + H+ + NADH ⇌ (R)-Glycerate + NAD+ in the cytosol. Tartronate semialdehyde reductase (EC 1.1.1.60), encoded by WP_067657671.1.
- H+ + Hydroxypyruvate + NADPH → (R)-Glycerate + NADP+ in the cytosol. Hydroxypyruvate reductase (NADPH) (EC 1.1.1.81), encoded by WP_067661832.1.
- H2O + Lactose → D-Galactose + D-Glucose in the cytosol. B-galactosidase (EC 3.2.1.23), encoded by WP_073326028.1.
- H2O + Lactose → D-Galactose + D-Glucose in the periplasm. B-galactosidase (EC 3.2.1.23), encoded by WP_067664842.1 or WP_073326028.1.
- H2O + L-Lactaldehyde + NAD+ → 2 H+ + L-Lactate + NADH in the cytosol. Lactaldehyde dehydrogenase (EC 1.2.1.22), encoded by WP_067660217.1 or WP_067661993.1 or WP_067663790.1.
- H+ + L-Lactaldehyde + NADH ⇌ (S)-Propane-1,2-diol + NAD+ in the cytosol. Lacaldehyde reductase (S-propane-1,2-diol forming) (EC 1.1.1.77), encoded by WP_067664564.1.
- H2O + Maltoheptaose → D-Glucose + Maltohexaose in the cytosol. Maltodextrin glucosidase (maltoheptaose) (EC 3.2.1.20), encoded by WP_067656653.1 or WP_082766578.1.
- H2O + Maltohexaose → D-Glucose + Maltopentaose in the cytosol. Maltodextrin glucosidase (maltohexaose) (EC 3.2.1.20), encoded by WP_067656653.1 or WP_082766578.1.
- H2O + Maltopentaose → D-Glucose + Maltotetraose in the cytosol. Maltodextrin glucosidase (maltopentaose) (EC 3.2.1.74), encoded by WP_067656653.1 or WP_082766578.1.
- H2O + Maltotetraose → D-Glucose + Maltotriose in the cytosol. Maltodextrin glucosidase (maltotetraose), encoded by WP_067656653.1 or WP_082766578.1.
- H2O + Maltotriose → D-Glucose + Maltose in the cytosol. Maltodextrin glucosidase (maltotriose) (EC 3.2.1.20), encoded by WP_067656653.1 or WP_082766578.1.
- Trehalose ⇌ Maltose in the cytosol. Maltose trehalose isomerase (EC 5.4.99.16), encoded by WP_067660520.1.
- 2-Oxobutanoate + CoA → Formate + Propanoyl-CoA in the cytosol. 2-Oxobutanoate formate lyase (EC 2.3.1.54), encoded by WP_067662867.1 or WP_067664361.1 or (WP_067664361.1 and WP_067664363.1) or (WP_067662867.1 and WP_067664361.1 and WP_067664363.1).
- 2-Phosphoglycolate + H2O → Glycolate + Phosphate in the cytosol. Phosphoglycolate phosphatase (EC 3.1.3.18), encoded by WP_067658535.1 or WP_067665903.1.
- D-Glucose 1-phosphate ⇌ D-Glucose 6-phosphate in the cytosol. Phosphoglucomutase (EC 5.4.2.5), encoded by WP_067658535.1 or WP_067661643.1 or WP_067665936.1.
- D-Mannose 1-phosphate ⇌ D-Mannose 6-phosphate in the cytosol. Phosphomannomutase (EC 5.4.2.8), encoded by WP_067658121.1.
- Alpha-D-Ribose 1-phosphate ⇌ Alpha-D-Ribose 5-phosphate in the cytosol. Phosphopentomutase (EC 5.4.2, 5.4.2.2, 5.4.2.7), encoded by WP_067656306.1.
- 2-Deoxy-D-ribose 1-phosphate ⇌ 2-Deoxy-D-ribose 5-phosphate in the cytosol. Phosphopentomutase 2 (deoxyribose) (EC 5.4.2.7), encoded by WP_067656306.1.
- 2-Deoxy-D-ribose 5-phosphate → Acetaldehyde + Glyceraldehyde 3-phosphate in the cytosol. Deoxyribose-phosphate aldolase (EC 4.1.2.4), encoded by WP_067656312.1.
- Acetaldehyde + H2O + NAD+ → Acetate + 2 H+ + NADH in the cytosol. Aldehyde dehydrogenase (acetaldehyde, NAD) (EC 1.2.1.5), encoded by WP_067660217.1 or WP_067660568.1 or WP_067664564.1.
- Acetaldehyde + H2O + NADP+ → Acetate + 2 H+ + NADPH in the cytosol. Aldehyde dehydrogenase (acetaldehyde, NADP) (EC 1.2.1.5), encoded by WP_067660568.1.
- ATP + D-Ribose → ADP + H+ + Alpha-D-Ribose 5-phosphate in the cytosol. Ribokinase (EC 2.7.1.15), encoded by WP_067659644.1.
- H2O + Sucrose → D-Fructose + D-Glucose in the cytosol. Sucrose hydrolyzing enzyme (EC 3.2.1.48), encoded by WP_067656653.1.
- H2O + Alpha,alpha'-Trehalose 6-phosphate → D-Glucose 6-phosphate + D-Glucose in the cytosol. Trehalose-6-phosphate hydrolase (EC 3.2.1.93), encoded by WP_067656645.1.
- UDPglucose ⇌ UDPgalactose in the cytosol. UDPglucose 4-epimerase (EC 5.1.3.2), encoded by WP_067656686.1.
- H2O + UDP-D-glucuronate → D-Glucuronate 1-phosphate + 2 H+ + UMP in the periplasm. UDP-D-glucuronate pyrophosphohydrolase (periplasm), no gene assigned.
- D-Glucuronate 1-phosphate + H2O → D-Glucuronate + Phosphate in the periplasm. Glucuronate 1-phosphate phosphatase (periplasm), no gene assigned.
- D-Xylose ⇌ D-Xylulose in the cytosol. Xylose isomerase (EC 5.3.1.5), encoded by WP_067654617.1.
- ATP + D-Xylulose → ADP + H+ + D-Xylulose 5-phosphate in the cytosol. Xylulokinase (EC 2.7.1.17), encoded by WP_067654615.1 or WP_067664074.1.
- Gamma-glutamyl-gamma-butyraldehyde + H2O + NADP+ ⇌ Gamma-glutamyl-gamma aminobutyric acid + 2 H+ + NADPH in the cytosol. Gamma-glutamyl-gamma aminobutyric acid dehydrogenase (EC 1.2.1.-), encoded by WP_067660217.1.
- Gamma-glutamyl-gamma aminobutyric acid + H2O → 4-Aminobutanoate + L-Glutamate in the cytosol. Gamma-glutamyl-gamma-aminobutyric acid hydrolase (EC 3.5.1.94), encoded by WP_067660212.1.
- ATP + L-Glutamate + Putrescine → ADP + Gamma-glutamyl-putrescine + H+ + Phosphate in the cytosol. Gamma glutamyl putrescine synthase (EC 6.3.1.11), encoded by WP_067665240.1.
- Gamma-glutamyl-putrescine + H2O + O2 → Gamma-glutamyl-gamma-butyraldehyde + Hydrogen peroxide + Ammonium in the cytosol. Gamma glutamyl putrescine oxidase, encoded by WP_067660220.1.